One subsystem of Gut microbiome atlas model msp_1064, a genome-scale metabolic model of unclassified Veillonellaceae (metagenomic species pangenome msp_1064): 8 reactions.
The model file names no subsystems; reactions are grouped by the subsystem or pathway that their identifiers have in BiGG, VMH, KEGG or MetaCyc, so a group may be only a fragment of its pathway.

1. 3-Fumarylpyruvate acylhydrolase, EC 3.7.1.5
   H2O + 3-Fumarylpyruvate => Pyruvate + H+ + Fumarate  (cytosol)

2. S-Adenosyl-L-methionine:catechol O-methyltransferase, EC 2.1.1.6
   S-Adenosyl-L-methionine + Arterenol => S-Adenosyl-homocysteine + H+ + L-Normetanephrine  (cytosol)

3. S-Adenosyl-L-methionine:catechol O-methyltransferase, EC 2.1.1.6
   S-Adenosyl-L-methionine + Homoprotocatechuate <=> S-Adenosyl-homocysteine + H+ + Homovanillate  (cytosol)

4. S-Adenosyl-L-methionine:catechol O-methyltransferase, EC 2.1.1.6
   S-Adenosyl-L-methionine + Dihydroxymandelic acid <=> S-Adenosyl-homocysteine + H+ + Vanillylmandelic acid  (cytosol)

5. S-Adenosyl-L-methionine:catechol O-methyltransferase, EC 2.1.1.6
   S-Adenosyl-L-methionine + L-Adrenaline => S-Adenosyl-homocysteine + H+ + L-Metanephrine  (cytosol)

6. S-Adenosyl-L-methionine:catechol O-methyltransferase, EC 2.1.1.6
   S-Adenosyl-L-methionine + Dopamine => S-Adenosyl-homocysteine + H+ + 3-Methoxytyramine  (cytosol)

7. 3,4-Dihydroxyphenylethyleneglycol:NAD+ oxidoreductase, EC 1.1.1.1
   NADH + H+ + 3,4-Dihydroxymandelaldehyde => NAD + 3,4-Dihydroxyphenylethyleneglycol  (cytosol)

8. S-Adenosyl-L-methionine:catechol O-methyltransferase, EC 2.1.1.6
   S-Adenosyl-L-methionine + 3,4-Dihydroxyphenylethyleneglycol => S-Adenosyl-homocysteine + H+ + 3-Methoxy-4-hydroxyphenylethyleneglycol  (cytosol)

Subsystem: Tyrosine metabolism